Pathway: Glyoxylate and dicarboxylate metabolism - Acipenser ruthenus (sterlet)
KEGG pathway arut00630
Organism: Acipenser ruthenus (sterlet) (Eukaryotes > Animals > Fishes > other Actinopterygii)
Derived from the reference map by orthology, which does not show that the pathway is active here.
Class: Metabolism > Carbohydrate metabolism

[Propanoyl-CoA metabolism, propanoyl-CoA => succinyl-CoA (module M00741, complete in this genome)]
Step 1: Propanoyl-CoA => (S)-Methylmalonyl-CoA. ATP + Propanoyl-CoA + HCO3- <=> ADP + Orthophosphate + (S)-Methylmalonyl-CoA (R01859, EC 6.4.1.3). Catalysed by propionyl-CoA carboxylase alpha subunit: 117406085; propionyl-CoA carboxylase beta subunit: pccb (117417096), 117423166.
Step 2: (S)-Methylmalonyl-CoA => (R)-Methylmalonyl-CoA. (R)-Methylmalonyl-CoA <=> (S)-Methylmalonyl-CoA (R02765, EC 5.1.99.1). Catalysed by methylmalonyl-CoA/ethylmalonyl-CoA epimerase: 117428198, 117429709.
Step 3: (R)-Methylmalonyl-CoA <=> Succinyl-CoA (R00833, EC 5.4.99.2). Catalysed by methylmalonyl-CoA mutase: mmut (117411429).

[Photorespiration (module M00532, partly present)]
Step 1: D-Ribulose 1,5-bisphosphate => 2-Phosphoglycolate + 3-Phospho-D-glycerate. Reaction R03140. No gene is listed for this step.
Step 2: 2-Phosphoglycolate => Glycolate. 2-Phosphoglycolate + H2O <=> Glycolate + Orthophosphate (R01334, EC 3.1.3.18). Catalysed by phosphoglycolate phosphatase: pgp (117417817), 117431254.
Step 3: Glycolate + Oxygen <=> Glyoxylate + Hydrogen peroxide (R00475, EC 1.1.3.15). Catalysed by (S)-2-hydroxy-acid oxidase: hao2 (117406358), 117407110, hao1 (117411532).
Step 4: Hydrogen peroxide => Oxygen. 2 Hydrogen peroxide <=> Oxygen + 2 H2O (R00009, EC 1.11.1.6). Catalysed by catalase: 117432372, 117434896.
Step 5: From the product of step 3: Glyoxylate + L-Glutamate => 2-Oxoglutarate + Glycine. Glycine + 2-Oxoglutarate <=> Glyoxylate + L-Glutamate (R00372, EC 2.6.1.44). Catalysed by alanine-glyoxylate transaminase / serine-glyoxylate transaminase / serine-pyruvate transaminase: 117417217, 117423424.
* Alternative to step 5: Glyoxylate => Glycine. L-Alanine + Glyoxylate <=> Pyruvate + Glycine (R00369, EC 2.6.1.44). Catalysed by alanine-glyoxylate transaminase / serine-glyoxylate transaminase / serine-pyruvate transaminase: 117417217, 117423424.
Step 6: Glycine => L-Serine. 5,10-Methylenetetrahydrofolate + Glycine + H2O <=> Tetrahydrofolate + L-Serine (R00945, EC 2.1.2.1). Catalysed by glycine hydroxymethyltransferase: shmt1 (117973744), 117966997, 117401100.
Step 7: L-Serine + Glyoxylate <=> Hydroxypyruvate + Glycine (R00588, EC 2.6.1.45). Catalysed by alanine-glyoxylate transaminase / serine-glyoxylate transaminase / serine-pyruvate transaminase: 117417217, 117423424.
Step 8: Hydroxypyruvate => D-Glycerate. D-Glycerate + NAD+ <=> Hydroxypyruvate + NADH + H+ (R01388, EC 1.1.1.81). Catalysed by glyoxylate/hydroxypyruvate reductase: 117420848, grhpra (117421534). Alternatively: D-Glycerate + NADP+ <=> Hydroxypyruvate + NADPH + H+ (R01392, EC 1.1.1.79, 1.1.1.81). Catalysed by glyoxylate/hydroxypyruvate reductase: 117420848, grhpra.
Step 9: D-Glycerate => 3-Phospho-D-glycerate. Reaction R01514. No gene is listed for this step.
Step 10: From the product of step 7: Glycine => Ammonia. Glycine + Tetrahydrofolate + NAD+ <=> 5,10-Methylenetetrahydrofolate + Ammonia + CO2 + NADH + H+ (R01221, EC 1.4.1.27). Catalysed by glycine cleavage system P protein (glycine dehydrogenase): 117411679, 117409562; dihydrolipoyl dehydrogenase: 117419633, 117414892; glycine cleavage system T protein (aminomethyltransferase): 117411868, 117962420; glycine cleavage system H protein: 117424729, gcshb (117425421).

[Glyoxylate cycle (module M00012, partly present)]
Step 1: Acetyl-CoA + Oxaloacetate <=> Citrate. Citrate + CoA <=> Acetyl-CoA + H2O + Oxaloacetate (R00351, EC 2.3.3.1). Catalysed by citrate synthase: 117971062, 117401014.
Step 2: Citrate <=> cis-Aconitate. Citrate <=> cis-Aconitate + H2O (R01325, EC 4.2.1.3). Catalysed by aconitate hydratase: 117969625, 117432520, aco1 (117421299).
Step 3: cis-Aconitate <=> Isocitrate. Isocitrate <=> cis-Aconitate + H2O (R01900, EC 4.2.1.3). Catalysed by aconitate hydratase: 117969625, 117432520, aco1.
Step 4: Isocitrate => Glyoxylate. Reaction R00479. No gene is listed for this step.
Step 5: Acetyl-CoA + Glyoxylate => (S)-Malate. Reaction R00472 or R00473 then R10612. No gene is listed for this step.
Step 6: (S)-Malate <=> Oxaloacetate. (S)-Malate + NAD+ <=> Oxaloacetate + NADH + H+ (R00342, EC 1.1.1.37). Catalysed by malate dehydrogenase: mdh1ab (117411155), 117402977; malate dehydrogenase: mdh2 (117430371).

[Further reactions]
* Acetyl-CoA => Acetoacetyl-CoA. 2 Acetyl-CoA <=> CoA + Acetoacetyl-CoA (R00238, EC 2.3.1.9). Catalysed by acetyl-CoA C-acetyltransferase: 117406855, acat2 (117410743), 117405484.
* (2S)-Ethylmalonyl-CoA <=> (2R)-Ethylmalonyl-CoA (R09979, EC 5.1.99.1). Catalysed by methylmalonyl-CoA/ethylmalonyl-CoA epimerase: 117428198, 117429709.
* Glycolate <=> Glyoxylate. Glycolate + NADP+ <=> Glyoxylate + NADPH + H+ (R00465, EC 1.1.1.79). Catalysed by glyoxylate/hydroxypyruvate reductase: 117420848, grhpra.
* L-Glutamate => L-Glutamine. ATP + L-Glutamate + Ammonia <=> ADP + Orthophosphate + L-Glutamine (R00253, EC 6.3.1.2). Catalysed by glutamine synthetase: 117973963, 117417421, 117410715, 117396912.
* Hydroxypyruvate <=> 2-Hydroxy-3-oxopropanoate (R01394, EC 5.3.1.22). Catalysed by hydroxypyruvate isomerase: hyi (117407423).
* D-Glycerate => 2-Phospho-D-glycerate. D-Glycerate + ATP <=> 2-Phospho-D-glycerate + ADP (R08572, EC 2.7.1.165). Catalysed by glycerate 2-kinase: 117412255, 117963513.
* Acetate => Acetyl-CoA. ATP + Acetate + CoA <=> AMP + Diphosphate + Acetyl-CoA (R00235, EC 6.2.1.1). Catalysed by acetyl-CoA synthetase: 117433288, acss2l (117399642), 117418781, 117422690, 117410740, 117403330, 117422596.
* 4-Hydroxy-2-oxoglutarate <=> Pyruvate + Glyoxylate (R00470, EC 4.1.3.16). Catalysed by 4-hydroxy-2-oxoglutarate aldolase: hoga1 (117415418).
* N-Formylderivatives => Formate. L-Formylkynurenine + H2O <=> Formate + L-Kynurenine (R01959, EC 3.5.1.9). Catalysed by arylformamidase: afmid (117423180).

[Compounds on the reference map, across all species]
Oxygen; CO2; Ammonia; Pyruvate; Acetyl-CoA; L-Glutamate; 2-Oxoglutarate; Hydrogen peroxide; Acetate; Oxaloacetate; Glycine; Succinate; Glyoxylate; Formate; L-Glutamine; L-Serine; Succinyl-CoA; Propanoyl-CoA; Glycerone phosphate; Butanoyl-CoA; (S)-Malate; Citrate; Glycolate; Hydroxypyruvate; 3-Phospho-D-glycerate; Oxalate; D-Glycerate; Glycolaldehyde; Isocitrate; Oxalyl-CoA; Acetoacetyl-CoA; cis-Aconitate; meso-Tartaric acid; 2-Phospho-D-glycerate; (S)-Methylmalonyl-CoA; Formyl-CoA; Crotonoyl-CoA; Pentanoyl-CoA; (R,R)-Tartaric acid; Dihydroxyfumarate; 2-Phosphoglycolate; 4-Hydroxy-2-oxoglutarate; 2-Hydroxy-3-oxopropanoate; D-Ribulose 1,5-bisphosphate; (R)-Methylmalonyl-CoA; Ethylene glycol; Mesaconate; 3-Ethylmalate; 3-Oxalomalate; 3-Propylmalate; Formyl phosphate; 2-Hydroxy-3-oxoadipate; 2-Hydroxy-3-oxosuccinate; trans-2,3-Epoxysuccinate; (R)-3-Hydroxybutanoyl-CoA; L-threo-3-Methylaspartate; L-Malyl-CoA; L-erythro-3-Methylmalyl-CoA; 2-Methylfumaryl-CoA; N-Formylderivatives; (2S)-Ethylmalonyl-CoA; (2S)-Methylsuccinyl-CoA; (2R)-Ethylmalonyl-CoA; D-Ribulose 1-phosphate

[Modules complete in this genome]
* Propanoyl-CoA metabolism, propanoyl-CoA => succinyl-CoA (M00741)
* Glycine cleavage system (M00621)

[Related pathways]
* Glycolysis / Gluconeogenesis; Citrate cycle (TCA cycle); Pentose phosphate pathway; Ascorbate and aldarate metabolism; Fatty acid degradation; Purine metabolism; Alanine, aspartate and glutamate metabolism; Glycine, serine and threonine metabolism; Pyruvate metabolism; Vitamin B6 metabolism; Nitrogen metabolism
